Regulon: Prupe.8G091600 targets
Species: Prunus persica
Database: PlantRegMap
Method: promoter motif matches that lie in conserved elements or pass the FunTFBS conservation filter

Targets with a functional binding site (FunTFBS) (85):
Prupe.1G494100, Prupe.8G075200, Prupe.7G209300, Prupe.2G272100, Prupe.5G177200, Prupe.8G193100, Prupe.6G056300, Prupe.1G319300, Prupe.8G126300, Prupe.4G037100, Prupe.1G103600, Prupe.6G280100, Prupe.3G243100, Prupe.6G257600, Prupe.4G170900, Prupe.1G334000, Prupe.5G061800, Prupe.8G080900, Prupe.6G042300, Prupe.1G211500, Prupe.8G144700, Prupe.5G120800, Prupe.3G103700, Prupe.3G296900, Prupe.3G266200,
Prupe.4G262300, Prupe.3G293800, Prupe.6G013100, Prupe.1G427900, Prupe.4G256000, Prupe.4G085800, Prupe.1G213400, Prupe.5G072400, Prupe.8G010400, Prupe.5G101100, Prupe.4G012400, Prupe.5G177000, Prupe.4G067600, Prupe.3G024800, Prupe.4G139400, Prupe.6G278700, Prupe.1G005400, Prupe.2G044200, Prupe.8G202100, Prupe.5G177100, Prupe.6G269400, Prupe.8G010500, Prupe.3G043600, Prupe.7G257600, Prupe.4G004800,
Prupe.1G144100, Prupe.3G243000, Prupe.5G193400, Prupe.4G036800, Prupe.6G244200, Prupe.8G270200, Prupe.1G024900, Prupe.6G259200, Prupe.3G247200, Prupe.4G137700, Prupe.1G572800, Prupe.7G146200, Prupe.5G128900, Prupe.2G283900, Prupe.8G040600, Prupe.7G165600, Prupe.6G242300, Prupe.5G231700, Prupe.2G246100, Prupe.1G134600, Prupe.8G172500, Prupe.7G150700, Prupe.8G103300, Prupe.5G143600, Prupe.6G214100,
Prupe.1G445100, Prupe.5G211500, Prupe.3G264000, Prupe.5G160100, Prupe.8G257300, Prupe.7G151500, Prupe.8G234500, Prupe.2G258900, Prupe.5G192300, Prupe.3G100300

Targets with a motif in a conserved element (139):
Prupe.2G226900, Prupe.8G157400, Prupe.1G133100, Prupe.2G198500, Prupe.6G088700, Prupe.6G177900, Prupe.7G044100, Prupe.6G213200, Prupe.4G108500, Prupe.1G479200, Prupe.3G216200, Prupe.4G174700, Prupe.4G036700, Prupe.4G131700, Prupe.6G052500, Prupe.1G472700, Prupe.6G052600, Prupe.6G253900, Prupe.4G037800, Prupe.6G160600, Prupe.3G113500, Prupe.7G264000, Prupe.7G248600, Prupe.8G216500, Prupe.3G226700,
Prupe.2G240300, Prupe.8G266200, Prupe.6G260800, Prupe.5G178500, Prupe.8G158300, Prupe.4G061500, Prupe.3G074100, Prupe.5G143100, Prupe.4G054300, Prupe.6G071600, Prupe.2G297100, Prupe.5G143700, Prupe.2G170700, Prupe.7G160400, Prupe.6G024600, Prupe.7G064400, Prupe.3G036100, Prupe.5G090700, Prupe.6G177800, Prupe.1G406300, Prupe.3G226900, Prupe.3G038900, Prupe.1G528500, Prupe.5G090400, Prupe.7G152300,
Prupe.1G031100, Prupe.7G182800, Prupe.6G245700, Prupe.3G243500, Prupe.5G118100, Prupe.6G327100, Prupe.8G105900, Prupe.3G173500, Prupe.4G143600, Prupe.8G087800, Prupe.6G101800, Prupe.1G358900, Prupe.3G261300, Prupe.6G122800, Prupe.1G239800, Prupe.6G071900, Prupe.3G023000, Prupe.1G011200, Prupe.3G096100, Prupe.1G585900, Prupe.5G144100, Prupe.1G459400, Prupe.5G219200, Prupe.6G355800, Prupe.2G010300,
Prupe.3G098400, Prupe.8G166000, Prupe.7G104500, Prupe.7G153700, Prupe.6G097000, Prupe.6G074200, Prupe.8G248300, Prupe.4G116700, Prupe.3G012700, Prupe.1G267900, Prupe.5G233800, Prupe.4G074000, Prupe.4G020800, Prupe.1G305500, Prupe.1G087900, Prupe.7G145400, Prupe.7G202600, Prupe.3G264700, Prupe.1G512200, Prupe.8G001200, Prupe.5G160500, Prupe.3G299500, Prupe.3G240100, Prupe.4G010800, Prupe.3G239600,
Prupe.3G161100, Prupe.6G201800, Prupe.2G185500, Prupe.1G515500, Prupe.2G238400, Prupe.2G200400, Prupe.3G271700, Prupe.4G270800, Prupe.7G135000, Prupe.2G042800, Prupe.6G178000, Prupe.2G182800, Prupe.2G277800, Prupe.1G272300, Prupe.6G113500, Prupe.2G183000, Prupe.4G185400, Prupe.8G137900, Prupe.4G051400, Prupe.2G257500, Prupe.5G072300, Prupe.1G421800, Prupe.5G139100, Prupe.1G189800, Prupe.3G217300,
Prupe.4G001400, Prupe.3G164400, Prupe.4G061400, Prupe.2G256900, Prupe.6G347200, Prupe.2G314400, Prupe.5G152000, Prupe.6G314600, Prupe.5G144200, Prupe.6G071400, Prupe.5G057900, Prupe.5G090300, Prupe.1G122300, Prupe.5G090600
